Ppolonicum (Penicillium-GEMs): pyridoxal 5'-phosphate salvage I
Organism: Penicillium polonicum
4 reactions and 2 genes.
The model file names no subsystems; reactions are grouped by the subsystem or pathway that their identifiers have in BiGG, VMH, KEGG or MetaCyc, so a group may be only a fragment of its pathway.

reaction | equation | compartment | EC | gene rule | PMID
no name ENZRXN66-5973 | pyridoxamine 5'-phosphate + H2O + oxygen → pyridoxal 5'-phosphate + hydrogen peroxide + ammonium | CCO-CYTOSOL | - | PENSP4T00000004866 | -
no name ENZRXN66-4653 | ATP + pyridoxine → H+ + ADP + pyridoxine 5'-phosphate | CCO-CYTOSOL | - | PENSP4T00000007996 | -
no name ENZRXN3O-1322 | pyridoxine 5'-phosphate + oxygen → hydrogen peroxide + pyridoxal 5'-phosphate | CCO-CYTOSOL | - | PENSP4T00000004866 | -
no name ENZRXN-21436 | ATP + pyridoxal → H+ + pyridoxal 5'-phosphate + ADP | CCO-CYTOSOL | - | PENSP4T00000007996 | -